Pathway: Peptidoglycan biosynthesis - Leptotrichia shahii
KEGG pathway lsz00550
Organism: Leptotrichia shahii (Prokaryotes > Bacteria > Fusobacteriota > Leptotrichia)
Genes are placed on KEGG's reference pathway by orthology. The organism may not use every step.
Class: Metabolism > Glycan biosynthesis and metabolism

[Reactions]
- UDP-N-acetyl-alpha-D-glucosamine => UDP-N-acetyl-3-(1-carboxyvinyl)-D-glucosamine. Phosphoenolpyruvate + UDP-N-acetyl-alpha-D-glucosamine <=> UDP-N-acetyl-3-(1-carboxyvinyl)-D-glucosamine + Orthophosphate (R00660, EC 2.5.1.7). Catalysed by UDP-N-acetylglucosamine 1-carboxyvinyltransferase: JCM16776_0524.
- UDP-N-acetyl-3-(1-carboxyvinyl)-D-glucosamine => UDP-N-acetylmuramate. UDP-N-acetylmuramate + NAD+ <=> UDP-N-acetyl-3-(1-carboxyvinyl)-D-glucosamine + NADH + H+ (R03191, EC 1.3.1.98). Catalysed by UDP-N-acetylmuramate dehydrogenase: JCM16776_1966.
- UDP-N-acetylmuramate => UDP-N-acetylmuramoyl-L-alanine. ATP + UDP-N-acetylmuramate + L-Alanine <=> ADP + Orthophosphate + UDP-N-acetylmuramoyl-L-alanine (R03193, EC 6.3.2.8). Catalysed by UDP-N-acetylmuramate--alanine ligase: JCM16776_1967.
- UDP-N-acetylmuramoyl-L-alanine => UDP-N-acetylmuramoyl-L-alanyl-D-glutamate. ATP + UDP-N-acetylmuramoyl-L-alanine + D-Glutamate <=> ADP + Orthophosphate + UDP-N-acetylmuramoyl-L-alanyl-D-glutamate (R02783, EC 6.3.2.9). Catalysed by UDP-N-acetylmuramoylalanine--D-glutamate ligase: JCM16776_1970.
- UDP-N-acetylmuramoyl-L-alanyl-gamma-D-glutamyl-L-lysine + D-Alanyl-D-alanine => UDPMurNAc(oyl-L-Ala-D-gamma-Glu-L-Lys-D-Ala-D-Ala). ATP + UDP-N-acetylmuramoyl-L-alanyl-gamma-D-glutamyl-L-lysine + D-Alanyl-D-alanine <=> ADP + Orthophosphate + UDPMurNAc(oyl-L-Ala-D-gamma-Glu-L-Lys-D-Ala-D-Ala) (R04573, EC 6.3.2.10). Catalysed by UDP-N-acetylmuramoyl-tripeptide--D-alanyl-D-alanine ligase: JCM16776_1972.
- UDPMurNAc(oyl-L-Ala-D-gamma-Glu-L-Lys-D-Ala-D-Ala) + di-trans,poly-cis-Undecaprenyl phosphate => MurAc(oyl-L-Ala-D-gamma-Glu-L-Lys-D-Ala-D-Ala)-diphospho-undecaprenol. UDPMurNAc(oyl-L-Ala-D-gamma-Glu-L-Lys-D-Ala-D-Ala) + di-trans,poly-cis-Undecaprenyl phosphate <=> UMP + MurAc(oyl-L-Ala-D-gamma-Glu-L-Lys-D-Ala-D-Ala)-diphospho-undecaprenol (R05629, EC 2.7.8.13). Catalysed by phospho-N-acetylmuramoyl-pentapeptide-transferase: JCM16776_1971.
- MurAc(oyl-L-Ala-D-gamma-Glu-L-Lys-D-Ala-D-Ala)-diphospho-undecaprenol => Undecaprenyl-diphospho-N-acetylmuramoyl-(N-acetylglucosamine)-L-alanyl-gamma-D-glutamyl-L-lysyl-D-alanyl-D-alanine. MurAc(oyl-L-Ala-D-gamma-Glu-L-Lys-D-Ala-D-Ala)-diphospho-undecaprenol + UDP-N-acetyl-alpha-D-glucosamine <=> Undecaprenyl-diphospho-N-acetylmuramoyl-(N-acetylglucosamine)-L-alanyl-gamma-D-glutamyl-L-lysyl-D-alanyl-D-alanine + UDP (R05662, EC 2.4.1.227). Catalysed by UDP-N-acetylglucosamine--N-acetylmuramyl-(pentapeptide) pyrophosphoryl-undecaprenol N-acetylglucosamine transferase: JCM16776_1968.
- UDP-N-acetylmuramoyl-L-alanyl-D-glutamate => UDP-N-acetylmuramoyl-L-alanyl-gamma-D-glutamyl-meso-2,6-diaminopimelate. ATP + UDP-N-acetylmuramoyl-L-alanyl-D-glutamate + meso-2,6-Diaminoheptanedioate <=> ADP + Orthophosphate + UDP-N-acetylmuramoyl-L-alanyl-gamma-D-glutamyl-meso-2,6-diaminopimelate (R02788, EC 6.3.2.13). Catalysed by UDP-N-acetylmuramoyl-L-alanyl-D-glutamate--2,6-diaminopimelate ligase: JCM16776_0140.
- UDP-N-acetylmuramoyl-L-alanyl-gamma-D-glutamyl-meso-2,6-diaminopimelate + D-Alanyl-D-alanine => UDP-N-acetylmuramoyl-L-alanyl-D-glutamyl-6-carboxy-L-lysyl-D-alanyl-D-alanine. ATP + UDP-N-acetylmuramoyl-L-alanyl-gamma-D-glutamyl-meso-2,6-diaminopimelate + D-Alanyl-D-alanine <=> ADP + Orthophosphate + UDP-N-acetylmuramoyl-L-alanyl-D-glutamyl-6-carboxy-L-lysyl-D-alanyl-D-alanine (R04617, EC 6.3.2.10). Catalysed by UDP-N-acetylmuramoyl-tripeptide--D-alanyl-D-alanine ligase: JCM16776_1972.
- UDP-N-acetylmuramoyl-L-alanyl-D-glutamyl-6-carboxy-L-lysyl-D-alanyl-D-alanine + di-trans,poly-cis-Undecaprenyl phosphate => Undecaprenyl-diphospho-N-acetylmuramoyl-L-alanyl-D-glutamyl-meso-2,6-diaminopimeloyl-D-alanyl-D-alanine. UDP-N-acetylmuramoyl-L-alanyl-D-glutamyl-6-carboxy-L-lysyl-D-alanyl-D-alanine + di-trans,poly-cis-Undecaprenyl phosphate <=> UMP + Undecaprenyl-diphospho-N-acetylmuramoyl-L-alanyl-D-glutamyl-meso-2,6-diaminopimeloyl-D-alanyl-D-alanine (R05630, EC 2.7.8.13). Catalysed by phospho-N-acetylmuramoyl-pentapeptide-transferase: JCM16776_1971.
- Undecaprenyl-diphospho-N-acetylmuramoyl-L-alanyl-D-glutamyl-meso-2,6-diaminopimeloyl-D-alanyl-D-alanine => Undecaprenyl-diphospho-N-acetylmuramoyl-(N-acetylglucosamine)-L-alanyl-D-glutamyl-meso-2,6-diaminopimeloyl-D-alanyl-D-alanine. Undecaprenyl-diphospho-N-acetylmuramoyl-L-alanyl-D-glutamyl-meso-2,6-diaminopimeloyl-D-alanyl-D-alanine + UDP-N-acetyl-alpha-D-glucosamine <=> Undecaprenyl-diphospho-N-acetylmuramoyl-(N-acetylglucosamine)-L-alanyl-D-glutamyl-meso-2,6-diaminopimeloyl-D-alanyl-D-alanine + UDP (R05032, EC 2.4.1.227). Catalysed by UDP-N-acetylglucosamine--N-acetylmuramyl-(pentapeptide) pyrophosphoryl-undecaprenol N-acetylglucosamine transferase: JCM16776_1968.
- UDP-N-acetyl-3-(1-carboxyvinyl)-D-glucosamine => UDP-N-acetylmuramate. UDP-N-acetylmuramate + NADP+ <=> UDP-N-acetyl-3-(1-carboxyvinyl)-D-glucosamine + NADPH + H+ (R03192, EC 1.3.1.98). Catalysed by UDP-N-acetylmuramate dehydrogenase: JCM16776_1966.
- D-Alanine <=> D-Alanyl-D-alanine. ATP + 2 D-Alanine <=> ADP + Orthophosphate + D-Alanyl-D-alanine (R01150, EC 6.3.2.4). Catalysed by D-alanine-D-alanine ligase: ddl (JCM16776_0211).
- trans,trans-Farnesyl diphosphate => di-trans,poly-cis-Undecaprenyl diphosphate. trans,trans-Farnesyl diphosphate + 8 Isopentenyl diphosphate <=> di-trans,poly-cis-Undecaprenyl diphosphate + 8 Diphosphate (R06447, EC 2.5.1.31). Catalysed by undecaprenyl diphosphate synthase: JCM16776_1742.
- di-trans,poly-cis-Undecaprenyl diphosphate => di-trans,poly-cis-Undecaprenyl phosphate. di-trans,poly-cis-Undecaprenyl diphosphate + H2O <=> di-trans,poly-cis-Undecaprenyl phosphate + Orthophosphate (R05627, EC 3.6.1.27). Catalysed by undecaprenyl-diphosphatase: JCM16776_1772.

[Other genes on the map]
- JCM16776_0824: penicillin-binding protein [K05366; EC 2.4.99.28, 3.4.16.4]
- JCM16776_1969: cell cycle protein [K03588; EC 2.4.99.28]
- JCM16776_0439: rod shape-determining protein RodA [K05837; EC 2.4.99.28]
- pbp2 (JCM16776_1838): penicillin-binding protein 2 [K05515; EC 3.4.16.4]
- JCM16776_1732: peptidoglycan glycosyltransferase [K08384]
- JCM16776_1408: serine-type D-Ala-D-Ala carboxypeptidase [K07258; EC 3.4.16.4]
- JCM16776_1710: serine-type D-Ala-D-Ala carboxypeptidase [K07258; EC 3.4.16.4]
